Organism: Rhodnius prolixus. Proteins placed by automatic annotation (unreviewed entries).

Other members. Genes: RPRC011767 (T1I648)

Pathway: menaquinone biosynthesis (quinol/quinone metabolism) in Rhodnius prolixus.
